Organism: Pisum sativum
Source: MapMan bin assignment (PLAZA 5.0)

Genes assigned to this bin (1):
- Psat2g004880

MapMan bin: Coenzyme metabolism > tetrapyrrol biosynthesis > heme biosynthesis and modification > phytochromobilin synthase
Identifier: 7.12.5.3
Parent bin: Coenzyme metabolism > tetrapyrrol biosynthesis > heme biosynthesis and modification
